Organism: Oryza sativa ssp. indica
Source: MapMan bin assignment (PLAZA 5.0)

Genes assigned to this bin (1):
- OsR498G0408604400.01

MapMan bin: RNA processing > RNA modification > methylthiolation > tRNA methylthiotransferase
Identifier: 16.5.6.1
Parent bin: RNA processing > RNA modification > methylthiolation
